A KEGG organism pathway
Organism: Pantherophis guttatus (corn snake) (Eukaryotes > Animals > Reptiles > Squamata)
Derived from the reference map by orthology, which does not show that the pathway is active here.

[Genes]
* PIKFYVE (117674059): 1-phosphatidylinositol 3-phosphate 5-kinase isoform X1 [K00921; EC 2.7.1.150]
* 117660047: putative lysosomal acid lipase\/cholesteryl ester hydrolase [K01052; EC 3.1.1.13]
* 117670628: lipase member K [K01052; EC 3.1.1.13]
* 117673149: lysosomal acid lipase\/cholesteryl ester hydrolase-like isoform X1 [K01052; EC 3.1.1.13]
* PPT1 (117663342): palmitoyl-protein thioesterase 1 [K01074; EC 3.1.2.22]
* PPT2 (117667846): lysosomal thioesterase PPT2 [K01074; EC 3.1.2.22]
* NAGPA (117667379): N-acetylglucosamine-1-phosphodiester alpha-N-acetylglucosaminidase [K01125; EC 3.1.4.45]
* GALNS (117671022): N-acetylgalactosamine-6-sulfatase isoform X1 [K01132; EC 3.1.6.4]
* ARSA (117672966): arylsulfatase A [K01134; EC 3.1.6.8]
* ARSB (117679273): arylsulfatase B [K01135; EC 3.1.6.12]
* IDS (117677977): iduronate 2-sulfatase [K01136; EC 3.1.6.13]
* GNS (117655550): N-acetylglucosamine-6-sulfatase [K01137; EC 3.1.6.14]
* 117676051: N-acetylglucosamine-6-sulfatase-like [K01137; EC 3.1.6.14]
* DNASE2 (117675621): deoxyribonuclease-2-alpha [K01158; EC 3.1.22.1]
* NEU1 (117667859): sialidase-1 [K01186; EC 3.2.1.18]
* GLA (117669554): alpha-galactosidase A [K01189; EC 3.2.1.22]
* MANBA (117679891): beta-mannosidase [K01192; EC 3.2.1.25]
* GUSB (117667534): beta-glucuronidase [K01195; EC 3.2.1.31]
* 117667820: hyaluronidase [K01197; EC 3.2.1.35]
* 117667842: hyaluronidase-4-like [K01197; EC 3.2.1.35]
* 117678385: hyaluronidase-4-like isoform X1 [K01197; EC 3.2.1.35]
* HYAL2 (117678984): hyaluronidase-2 [K01197; EC 3.2.1.35]
* HYAL1 (117679001): hyaluronidase-1 [K01197; EC 3.2.1.35]
* HYAL3 (117679022): hyaluronidase-3 [K01197; EC 3.2.1.35]
* 117658845: LOW QUALITY PROTEIN: lysosomal acid glucosylceramidase-like [K01201; EC 3.2.1.45]
* 117658849: LOW QUALITY PROTEIN: lysosomal acid glucosylceramidase-like [K01201; EC 3.2.1.45]
* 117658868: lysosomal acid glucosylceramidase-like [K01201; EC 3.2.1.45]
* 132709971: LOW QUALITY PROTEIN: lysosomal acid glucosylceramidase-like [K01201; EC 3.2.1.45]
* GALC (117665890): galactocerebrosidase isoform X1 [K01202; EC 3.2.1.46]
* NAGA (117655846): alpha-N-acetylgalactosaminidase isoform X1 [K01204; EC 3.2.1.49]
* 117679480: alpha-N-acetylgalactosaminidase-like isoform X1 [K01204; EC 3.2.1.49]
* NAGLU (117664588): alpha-N-acetylglucosaminidase [K01205; EC 3.2.1.50]
* FUCA1 (117663352): tissue alpha-L-fucosidase isoform X1 [K01206; EC 3.2.1.51]
* FUCA2 (117666333): plasma alpha-L-fucosidase [K01206; EC 3.2.1.51]
* IDUA (117661663): alpha-L-iduronidase isoform X1 [K01217; EC 3.2.1.76]
* CTSC (117659762): dipeptidyl peptidase 1 [K01275; EC 3.4.14.1]
* TPP1 (117670878): tripeptidyl-peptidase 1 isoform X1 [K01279; EC 3.4.14.9]
* 117668574: LOW QUALITY PROTEIN: mast cell protease 1A-like [K01319; EC 3.4.21.20]
* CTSB (117667728): cathepsin B [K01363; EC 3.4.22.1]
* 117657005: procathepsin L-like [K01365; EC 3.4.22.15]
* 117658072: procathepsin L-like isoform X1 [K01365; EC 3.4.22.15]
* 117658531: procathepsin L-like [K01365; EC 3.4.22.15]
* 117659541: procathepsin L-like [K01365; EC 3.4.22.15]
* 117660235: procathepsin L-like [K01365; EC 3.4.22.15]
* CTSL (117661375): procathepsin L [K01365; EC 3.4.22.15]
* 132709052: procathepsin L-like [K01365; EC 3.4.22.15]
* CTSH (117676211): pro-cathepsin H [K01366; EC 3.4.22.16]
* CTSS (117670137): cathepsin S isoform X1 [K01368; EC 3.4.22.27]
* LGMN (117665928): legumain [K01369; EC 3.4.22.34]
* CTSK (117670136): cathepsin K [K01371; EC 3.4.22.38]
* CTSF (117670845): cathepsin F [K01373; EC 3.4.22.41]
* CTSO (117674719): cathepsin O [K01374; EC 3.4.22.42]
* CTSD (117665216): cathepsin D [K01379; EC 3.4.23.5]
* 117669135: cathepsin D isoform X1 [K01379; EC 3.4.23.5]
* 117655523: cathepsin E-like [K01382; EC 3.4.23.34]
* CTSE (117664384): cathepsin E [K01382; EC 3.4.23.34]
* AGA (117680141): N(4)-(beta-N-acetylglucosaminyl)-L-asparaginase [K01444; EC 3.5.1.26]
* SGSH (117662998): N-sulphoglucosamine sulphohydrolase [K01565; EC 3.10.1.1]
* ATP6V1H (117672790): V-type H+-transporting ATPase subunit H [K02144]
* ATP6V1A (117661875): V-type proton ATPase catalytic subunit A [K02145; EC 7.1.2.2]
* 117670836: V-type proton ATPase catalytic subunit A-like [K02145; EC 7.1.2.2]
* ATP6V0D2 (117668476): V-type H+-transporting ATPase subunit d [K02146]
* ATP6V0D1 (117670467): V-type H+-transporting ATPase subunit d [K02146]
* ATP6V1B1 (117670731): V-type proton ATPase subunit B, kidney isoform [K02147]
* ATP6V1B2 (117677033): V-type proton ATPase subunit B, brain isoform [K02147]
* ATP6V1C1 (117668328): V-type H+-transporting ATPase subunit C [K02148]
* ATP6V1C2 (117674229): V-type H+-transporting ATPase subunit C [K02148]
* ATP6V1D (117665557): V-type H+-transporting ATPase subunit D [K02149]
* ATP6V1E1 (117655877): V-type H+-transporting ATPase subunit E [K02150]
* ATP6V1F (117656234): V-type H+-transporting ATPase subunit F [K02151]
* ATP6V1G2 (117667860): V-type H+-transporting ATPase subunit G [K02152]
* ATP6V1G1 (117669857): V-type H+-transporting ATPase subunit G [K02152]
* ATP6V1G3 (117677302): V-type H+-transporting ATPase subunit G [K02152]
* ATP6V0E1 (117657346): V-type H+-transporting ATPase subunit e [K02153]
* 117678577: V-type H+-transporting ATPase subunit e [K02153]
* ATP6V0A4 (117655502): V-type proton ATPase 116 kDa subunit a 4 [K02154]
* ATP6V0A1 (117664599): V-type proton ATPase 116 kDa subunit a 1 isoform X1 [K02154]
* ATP6V0A2 (117672183): V-type proton ATPase 116 kDa subunit a 2 [K02154]
* TCIRG1 (117675328): V-type proton ATPase 116 kDa subunit a 3 isoform X1 [K02154]
* ATP6V0C (117673120): V-type H+-transporting ATPase 16kDa proteolipid subunit [K02155]
* ATP6V0B (117664109): V-type H+-transporting ATPase 21kDa proteolipid subunit [K03661]
* 117673621: V-type H+-transporting ATPase S1 subunit [K03662]
* ATP6AP1 (117675479): V-type H+-transporting ATPase S1 subunit [K03662]
* LAMTOR3 (117679879): ragulator complex protein LAMTOR3 [K04370]
* CLTA (117661674): clathrin light chain A isoform X1 [K04644]
* CLTB (117680239): clathrin light chain B isoform X1 [K04645]
* CLTC (117675685): clathrin heavy chain 1 isoform X1 [K04646]
* CLTCL1 (117676359): clathrin heavy chain 2 isoform X1 [K04646]
* MCOLN1 (117677547): mucolipin 1 [K04992]
* MCOLN2 (117677139): mucolipin 2 [K04993]
* MCOLN3 (117677140): mucolipin 3 [K04994]
* CLCN7 (117679475): H(+)\/Cl(-) exchange transporter 7 [K05016]
* TLR3 (117654678): toll-like receptor 3 isoform X1 [K05401]
* TLR7 (117676120): toll-like receptor 7 [K05404]
* ABCA2 (117676618): ATP-binding cassette sub-family A member 2 isoform X1 [K05642]
* 117662941: cholesterol transporter ABCA5-like isoform X2 [K05648]
* 117662942: cholesterol transporter ABCA5-like isoform X1 [K05648]
* ABCB9 (117672198): ABC-type oligopeptide transporter ABCB9 [K05656]
* 132708885: ABC-type oligopeptide transporter ABCB9-like [K05656]
* PLA2G15 (117670368): phospholipase A2 group XV [K06129; EC 3.1.1.5]
* CD63 (117662851): CD63 antigen [K06497]
* 117674624: tetraspanin-6-like [K06497]
* CD68 (117659136): macrosialin [K06528]
* LAMP1 (117666434): lysosome-associated membrane glycoprotein 1 [K06528]
* LAMP2 (117670611): lysosome-associated membrane glycoprotein 2 isoform X1 [K06528]
* CD164 (117660840): CD164 antigen [K06546]
* LAMP3 (117678146): lysosome-associated membrane glycoprotein 3 [K06562]
* IGF2R (117672078): cation-independent mannose-6-phosphate receptor [K06564]
* MTOR (117673062): serine/threonine-protein kinase mTOR isoform X1 [K07203; EC 2.7.11.1]
* RPTOR (117663109): regulatory-associated protein of mTOR isoform X1 [K07204]
* RAB7A (117673843): ras-related protein Rab-7a [K07897; EC 3.6.5.2]
* 117675515: ras-related protein Rab-7a-like isoform X1 [K07897; EC 3.6.5.2]
* ARL8A (117663758): ADP-ribosylation factor-like protein 8A [K07955]
* ARL8B (117673923): ADP-ribosylation factor-like protein 8B [K07955]
* SLC2A6 (117656272): MFS transporter, SP family, solute carrier family 2 (facilitated glucose transporter), member 6 [K08144]
* GNPTAB (117655764): N-acetylglucosamine-1-phosphotransferase subunits alpha\/beta [K08239; EC 2.7.8.17]
* MLST8 (117667306): target of rapamycin complex subunit LST8 [K08266]
* BLOC1S4 (117672562): biogenesis of lysosome-related organelles complex 1 subunit 4 [K08366]
* STX17 (117659604): syntaxin-17 isoform X1 [K08491]
* SNAP29 (117676360): synaptosomal-associated protein 29 [K08509]
* VAMP8 (117673373): vesicle-associated membrane protein 8 [K08512]
* VAMP7 (117669523): vesicle-associated membrane protein 7 [K08515]
* 117674884: cathepsin Z-like [K08568; EC 3.4.18.1]
* 117674885: cathepsin Z-like [K08568; EC 3.4.18.1]
* TFE3 (117675433): transcription factor E3 isoform X1 [K09105]
* MITF (117679007): microphthalmia-associated transcription factor isoform X1 [K09455]
* GNPTG (117667348): N-acetylglucosamine-1-phosphate transferase, gamma subunit [K10087]
* M6PR (117656288): cation-dependent mannose-6-phosphate receptor isoform X1 [K10089]
* HGSNAT (117664776): heparan-alpha-glucosaminide N-acetyltransferase isoform X1 [K10532; EC 2.3.1.78]
* TELO2 (117673115): telomere length regulation protein [K11137]
* AP2A1 (117664450): AP-2 complex subunit alpha-1 isoform X1 [K11824]
* AP2A2 (117665206): AP-2 complex subunit alpha-2 isoform X1 [K11824]
* AP2B1 (117667518): AP-2 complex subunit beta isoform X1 [K11825]
* AP2M1 (117660248): AP-2 complex subunit mu [K11826]
* AP2S1 (117677609): AP-2 complex subunit sigma isoform X1 [K11827]
* SLC17A5 (117674084): MFS transporter, ACS family, solute carrier family 17 (sodium-dependent inorganic phosphate cotransporter), member 5 [K12301]
* ENTPD4 (117676977): ectonucleoside triphosphate diphosphohydrolase 4 isoform X1 [K12305; EC 3.6.1.6]
* 132708980: ectonucleoside triphosphate diphosphohydrolase 4 isoform X1 [K12305; EC 3.6.1.6]
* MFSD8 (117654685): MFS transporter, DHA1 family, ceroid-lipofuscinosis neuronal protein 7 [K12307]
* 117679779: MFS transporter, DHA1 family, ceroid-lipofuscinosis neuronal protein 7 [K12307]
* GLB1 (117656119): beta-galactosidase isoform X1 [K12309; EC 3.2.1.23]
* 132710262: beta-galactosidase-like isoform X1 [K12309; EC 3.2.1.23]
* MAN2B1 (117658791): lysosomal alpha-mannosidase [K12311; EC 3.2.1.24]
* GAA (117663002): lysosomal alpha-glucosidase [K12316; EC 3.2.1.20]
* 117679547: lysosomal alpha-glucosidase-like [K12316; EC 3.2.1.20]
* SLC11A1 (117675241): natural resistance-associated macrophage protein 1 [K12347]
* ASAH1 (117654607): acid ceramidase [K12348; EC 3.5.1.23]
* SMPD1 (117670866): sphingomyelin phosphodiesterase isoform X2 [K12350; EC 3.1.4.12]
* CLN6 (117676190): ceroid-lipofuscinosis neuronal protein 6 [K12359]
* CLN8 (117676931): protein CLN8 [K12360]
* HEXA (117674533): beta-hexosaminidase subunit alpha [K12373; EC 3.2.1.52]
* HEXB (117679308): beta-hexosaminidase subunit beta [K12373; EC 3.2.1.52]
* 117676353: prosaposin-like [K12382]
* PSAP (117676355): prosaposin isoform X1 [K12382]
* GM2A (117655068): ganglioside GM2 activator [K12383]
* SCARB2 (117673699): lysosome membrane protein 2 [K12384]
* NPC1 (117672705): Niemann-Pick C1 protein [K12385]
* 117658910: LOW QUALITY PROTEIN: cystinosin [K12386]
* CTNS (132710914): LOW QUALITY PROTEIN: cystinosin-like [K12386]
* LAPTM4B (117668445): lysosomal-associated transmembrane protein [K12387]
* LAPTM4A (117674267): lysosomal-associated transmembrane protein [K12387]
* SORT1 (117664042): sortilin [K12388]
* CLN3 (117669158): battenin [K12389]
* CLN5 (117665316): ceroid-lipofuscinosis neuronal protein 5 [K12390]
* AP1G2 (117658202): AP-1 complex subunit gamma-like 2 [K12391]
* AP1G1 (117671077): AP-1 complex subunit gamma-1 [K12391]
* AP1B1 (117659970): LOW QUALITY PROTEIN: AP-1 complex subunit beta-1 [K12392]
* AP1M1 (117677391): AP-1 complex subunit mu-1 isoform X1 [K12393]
* AP1M2 (117677554): AP-1 complex subunit mu-2 isoform X1 [K12393]
* AP1S1 (117673435): AP-1 complex subunit sigma-1A [K12394]
* AP1S2 (117675800): AP-1 complex subunit sigma-2 isoform X1 [K12394]
* AP1S3 (117678375): AP-1 complex subunit sigma-3 [K12395]
* AP3D1 (117677501): AP-3 complex subunit delta-1 isoform X1 [K12396]
* AP3B2 (117674537): AP-3 complex subunit beta-2 isoform X1 [K12397]
* AP3B1 (117679278): AP-3 complex subunit beta-1 isoform X1 [K12397]
* AP3M2 (117676046): AP-3 complex subunit mu-2 [K12398]
* AP3M1 (117676145): AP-3 complex subunit mu-1 [K12398]
* 117658160: AP-3 complex subunit sigma-1-like [K12399]
* AP3S1 (117674664): AP-3 complex subunit sigma-1 isoform X1 [K12399]
* AP4E1 (117674594): AP-4 complex subunit epsilon-1 [K12400]
* AP4B1 (117663798): AP-4 complex subunit beta-1 isoform X1 [K12401]
* AP4M1 (117669585): AP-4 complex subunit mu-1 isoform X1 [K12402]
* AP4S1 (117665756): AP-4 complex subunit sigma-1 isoform X1 [K12403]
* GGA1 (117655510): ADP-ribosylation factor-binding protein GGA1 [K12404]
* 117660516: ADP-ribosylation factor-binding protein GGA3 isoform X1 [K12404]
* GGA3 (132710989): ADP-ribosylation factor-binding protein GGA3-like isoform X1 [K12404]
* CTSA (117669608): lysosomal protective protein [K13289; EC 3.4.16.5]
* 117670332: lysosomal protective protein-like [K13289; EC 3.4.16.5]
* NPC2 (117665822): Niemann-Pick C2 protein [K13443]
* SUMF1 (117673927): formylglycine-generating enzyme isoform X1 [K13444; EC 1.8.3.7]
* TPCN2 (117665430): two pore calcium channel protein 2 [K14077]
* 117655041: proton-coupled amino acid transporter 1-like isoform X1 [K14209]
* SLC36A4 (117660446): neutral amino acid uniporter 4 isoform X1 [K14209]
* ACP5 (117675633): tartrate-resistant acid phosphatase type 5 [K14379; EC 3.1.3.2]
* ACP2 (117665532): lysosomal acid phosphatase [K14410; EC 3.1.3.2]
* SLC15A3 (117667218): solute carrier family 15 (peptide/histidine transporter), member 3/4 [K14638]
* SLC15A4 (117676071): solute carrier family 15 (peptide/histidine transporter), member 3/4 [K14638]
* SLC38A9 (117679195): solute carrier family 38 (sodium-coupled neutral amino acid transporter), member 9 [K14995]
* SLC29A2 (117669730): solute carrier family 29 (equilibrative nucleoside transporter), member 1/2/3 [K15014]
* SLC29A1 (117671841): solute carrier family 29 (equilibrative nucleoside transporter), member 1/2/3 [K15014]
* SLC29A3 (117676348): solute carrier family 29 (equilibrative nucleoside transporter), member 1/2/3 [K15014]
* TFEB (117663940): transcription factor EB [K15590]
* AKT1S1 (117669131): proline-rich AKT1 substrate 1 [K16184]
* 117679639: Ras-related GTP-binding protein A/B [K16185]
* RRAGD (117660767): ras-related GTP-binding protein D isoform X1 [K16186]
* LAMTOR5 (117664066): ragulator complex protein LAMTOR5 [K16344]
* BLOC1S2 (117676324): biogenesis of lysosome-related organelles complex 1 subunit 2 isoform X1 [K16750]
* TPCN1 (117656514): two pore calcium channel protein 1 [K16896]
* VPS26A (117677996): vacuolar protein sorting-associated protein 26A [K18466]
* 117658115: vacuolar protein sorting-associated protein 29-like [K18467]
* VPS29 (117672235): vacuolar protein sorting-associated protein 29 isoform X1 [K18467]
* VPS35 (117670914): vacuolar protein sorting-associated protein 35 isoform X1 [K18468]
* AP5B1 (117669745): AP-5 complex subunit beta-1 [K19022]
* AP5S1 (117658055): AP-5 complex subunit sigma-1 [K19024]
* ZFYVE26 (117665564): zinc finger FYVE domain-containing protein 26 [K19027]
* 117667399: lipopolysaccharide-induced tumor necrosis factor-alpha factor homolog [K19363]
* LITAF (117679485): lipopolysaccharide-induced tumor necrosis factor-alpha factor [K19363]
* VPS13C (117660971): intermembrane lipid transfer protein VPS13C isoform X1 [K19525]
* VPS13A (117661423): intermembrane lipid transfer protein VPS13A isoform X1 [K19525]
* SNAPIN (117658385): SNARE-associated protein Snapin [K20002]
* OSBPL1A (117672714): oxysterol-binding protein-related protein 1 isoform X1 [K20174]
* OSBPL2 (117674914): oxysterol-binding protein-related protein 2 isoform X1 [K20174]
* VPS11 (117670202): vacuolar protein sorting-associated protein 11 homolog [K20179]
* VPS16 (117659526): vacuolar protein sorting-associated protein 16 homolog [K20180]
* VPS18 (117665673): vacuolar protein sorting-associated protein 18 homolog isoform X1 [K20181]
* VPS33A (117672231): vacuolar protein sorting-associated protein 33A [K20182]
* VPS39 (117665638): vam6\/Vps39-like protein [K20183]
* VPS41 (117663437): vacuolar protein sorting-associated protein 41 homolog isoform X1 [K20184]
* BLOC1S1 (117662853): biogenesis of lysosome-related organelles complex 1 subunit 1 [K20185]
* BLOC1S3 (117677684): biogenesis of lysosome-related organelles complex 1 subunit 3 [K20186]
* BLOC1S5 (117672470): biogenesis of lysosome-related organelles complex 1 subunit 5 [K20187]
* BLOC1S6 (117675731): biogenesis of lysosome-related organelles complex 1 subunit 6 isoform X1 [K20188]
* DTNBP1 (117672513): dysbindin isoform X1 [K20189]
* LAMTOR1 (117676438): ragulator complex protein LAMTOR1 [K20397]
* LAMTOR2 (117671208): ragulator complex protein LAMTOR2 [K20398]
* LAMTOR4 (117673431): ragulator complex protein LAMTOR4 [K20399]
* DEPTOR (117668381): DEP domain-containing mTOR-interacting protein isoform X1 [K20402]
* 117679393: DEP domain-containing mTOR-interacting protein-like [K20402]
* TTI1 (117666641): TELO2-interacting protein 1 [K20403]
* OSBP (117667095): oxysterol-binding protein 1 isoform X1 [K20456]
* OSBPL3 (117655073): oxysterol-binding protein-related protein 3 isoform X1 [K20463]
* OSBPL7 (117664575): oxysterol-binding protein-related protein 7 isoform X1 [K20463]
* OSBPL6 (117672019): oxysterol-binding protein-related protein 6 isoform X1 [K20463]
* OSBPL5 (117665249): oxysterol-binding protein-related protein 5 isoform X1 [K20464]
* KXD1 (117680055): kxDL motif-containing protein 1 [K20818]
* BORCS5 (117678886): BLOC-1-related complex subunit 5 isoform X1 [K20819]
* 117660758: BLOC-1-related complex subunit 6-like [K20820]
* BORCS6 (117666803): BLOC-1-related complex subunit 6 [K20820]
* BORCS7 (117678657): BLOC-1-related complex subunit 7 [K20821]
* BORCS8 (117680064): BLOC-1-related complex subunit 8 [K20822]
* SLC11A2 (117662688): natural resistance-associated macrophage protein 2 [K21398]
* FIG4 (117660845): phosphatidylinositol 3,5-bisphosphate 5-phosphatase [K22913; EC 3.1.3.-]
* PLEKHM1 (117664878): pleckstrin homology domain-containing family M member 1 [K23282]
* OSTM1 (117660827): osteopetrosis-associated transmembrane protein 1 [K23863]
* DMXL2 (117674597): dmX-like protein 2 isoform X1 [K24155]
* DMXL1 (117674674): dmX-like protein 1 isoform X1 [K24155]
* ROGDI (117667267): protein rogdi [K24628]
* WDR7 (117680030): WD repeat-containing protein 7 isoform X1 [K24738]
* TMEM175 (117661657): TMEM175 potassium channel family protein [K24915]
* NCOA7 (117666245): nuclear receptor coactivator 7 isoform X1 [K25442]
* LYSET (117665931): lysosomal enzyme trafficking factor isoform X2 [K26747]
* GPR155 (117671630): lysosomal cholesterol signaling protein [K28455]
* LAMP5 (117674375): lysosome-associated membrane glycoprotein 5 [K28774]

Name of this pathway: Lysosome - Pantherophis guttatus (corn snake)
KEGG pathway pgut04142
Class: Cellular Processes > Transport and catabolism
